Polypeptide chain elongation in Sphingorhabdus wooponensis

Class: Protein biosynthesis. Proteins placed by automatic annotation (unreviewed entries).

Other members. Genes: efp (D7D48_05150, A0A3R8RTF0)
